Pathway: Toluene degradation - Brevundimonas sp. AJA228-03
KEGG pathway brea00623
Organism: Brevundimonas sp. AJA228-03 (Prokaryotes > Bacteria > Alphaproteobacteria > Brevundimonas)
Derived from the reference map by orthology, which does not show that the pathway is active here.
Class: Metabolism > Xenobiotics biodegradation and metabolism

## Reactions
- 3-Chloro-2-methyldienelactone => 3-Chloro-2-methylmaleylacetate. 3-Chloro-2-methyldienelactone + H2O <=> 3-Chloro-2-methylmaleylacetate (R09220, EC 3.1.1.45). Catalysed by carboxymethylenebutenolidase: HZ989_01345.
- 2-Chloro-5-methyl-cis-dienelactone => 2-Chloro-5-methylmaleylacetate. 2-Chloro-5-methyl-cis-dienelactone + H2O <=> 2-Chloro-5-methylmaleylacetate (R09222, EC 3.1.1.45). Catalysed by carboxymethylenebutenolidase: HZ989_01345.
